Pyrimidine metabolism - Anabaena sp. WA102
KEGG pathway awa00240
Organism: Anabaena sp. WA102 (Prokaryotes > Bacteria > Cyanobacteriota > Anabaena)
The steps and any description are KEGG's general ones. This genome's genes are matched to them by orthology.
Class: Metabolism > Nucleotide metabolism

Pyrimidine ribonucleotide biosynthesis, UMP => UDP/UTP,CDP/CTP (module M00052, complete in this genome):
1. UMP <=> UDP. ATP + UMP <=> ADP + UDP (R00158, EC 2.7.4.22). Catalysed by uridylate kinase: pyrH (AA650_03090).
2. UDP <=> UTP. ATP + UDP <=> ADP + UTP (R00156, EC 2.7.4.6). Catalysed by nucleoside-diphosphate kinase: AA650_09350.
3. UTP => CTP. ATP + UTP + Ammonia <=> ADP + Orthophosphate + CTP (R00571, EC 6.3.4.2). Catalysed by CTP synthase: AA650_13545. Alternatively: ATP + UTP + L-Glutamine + H2O <=> ADP + Orthophosphate + CTP + L-Glutamate (R00573, EC 6.3.4.2). Catalysed by CTP synthase: AA650_13545.
4. CTP <=> CDP. ATP + CDP <=> ADP + CTP (R00570, EC 2.7.4.6). Catalysed by nucleoside-diphosphate kinase: AA650_09350.

De novo pyrimidine biosynthesis, glutamine (+ PRPP) => UMP (module M00051, partly present):
1. L-Glutamine => Carbamoyl phosphate. 2 ATP + L-Glutamine + HCO3- + H2O <=> 2 ADP + Orthophosphate + L-Glutamate + Carbamoyl phosphate (R00575, EC 6.3.5.5). Catalysed by carbamoyl-phosphate synthase large subunit: AA650_00105, carB (AA650_11985); carbamoyl-phosphate synthase small subunit: AA650_09645.
2. Carbamoyl phosphate => N-Carbamoyl-L-aspartate. Carbamoyl phosphate + L-Aspartate <=> Orthophosphate + N-Carbamoyl-L-aspartate (R01397, EC 2.1.3.2). Catalysed by aspartate carbamoyltransferase catalytic subunit: AA650_02770.
3. N-Carbamoyl-L-aspartate <=> (S)-Dihydroorotate. (S)-Dihydroorotate + H2O <=> N-Carbamoyl-L-aspartate (R01993, EC 3.5.2.3). Catalysed by dihydroorotase: AA650_04815, AA650_17045.
4. (S)-Dihydroorotate <=> Orotate. (S)-Dihydroorotate + Fumarate <=> Orotate + Succinate (R01867, EC 1.3.98.1). Catalysed by dihydroorotate dehydrogenase (fumarate): AA650_01570. Alternatively: (S)-Dihydroorotate + Quinone <=> Orotate + Hydroquinone (R01868, EC 1.3.5.2). Catalysed by dihydroorotate dehydrogenase: AA650_01205.
5. Orotate + 5-Phospho-alpha-D-ribose 1-diphosphate <=> Orotidine 5'-phosphate. Orotidine 5'-phosphate + Diphosphate <=> Orotate + 5-Phospho-alpha-D-ribose 1-diphosphate (R01870, EC 2.4.2.10). Catalysed by orotate phosphoribosyltransferase: AA650_02045; uridine monophosphate synthetase: AA650_17270.
6. Orotidine 5'-phosphate => UMP. Orotidine 5'-phosphate <=> UMP + CO2 (R00965, EC 4.1.1.23). Catalysed by orotidine-5'-phosphate decarboxylase: AA650_08685; uridine monophosphate synthetase: AA650_17270.

Pyrimidine deoxyribonucleotide biosynthesis, UDP => dTTP (module M00938, partly present):
1. UDP => dUDP. Reaction R02018. No gene is listed for this step.
2. dUDP <=> dUTP. ATP + dUDP <=> ADP + dUTP (R02331, EC 2.7.4.6). Catalysed by nucleoside-diphosphate kinase: AA650_09350.
3. dUTP => dUMP. Reaction R02100. No gene is listed for this step.
4. dUMP => dTMP. dUMP + 5,10-Methylenetetrahydrofolate <=> Dihydrofolate + dTMP (R02101, EC 2.1.1.45). Catalysed by thymidylate synthase: AA650_16985.
5. dTMP => dTDP. ATP + dTMP <=> ADP + dTDP (R02094, EC 2.7.4.9). Catalysed by dTMP kinase: AA650_07300.
6. dTDP <=> dTTP. ATP + dTDP <=> ADP + dTTP (R02093, EC 2.7.4.6). Catalysed by nucleoside-diphosphate kinase: AA650_09350.

Further reactions:
- 3-Oxopropanoate => 3-Hydroxypropanoate. 3-Hydroxypropanoate + NADP+ <=> 3-Oxopropanoate + NADPH + H+ (R09289, EC 1.1.1.-). Catalysed by 3-hydroxy acid dehydrogenase / malonic semialdehyde reductase: AA650_02105.
- Uracil => UMP. UMP + Diphosphate <=> Uracil + 5-Phospho-alpha-D-ribose 1-diphosphate (R00966, EC 2.4.2.9). Catalysed by uracil phosphoribosyltransferase: AA650_14380; pyrimidine operon attenuation protein / uracil phosphoribosyltransferase: AA650_13050.
- UMP => Uridine. UMP + H2O <=> Uridine + Orthophosphate (R00963, EC 3.1.3.5). Catalysed by 5'/3'-nucleotidase: AA650_05685, AA650_11080.
- Uridine <=> Uracil. Uridine + Orthophosphate <=> Uracil + alpha-D-Ribose 1-phosphate (R01876, EC 2.4.2.3). Catalysed by uridine phosphorylase: AA650_22685.
- dUMP => dUDP. ATP + dUMP <=> ADP + dUDP (R02098, EC 2.7.4.9). Catalysed by dTMP kinase: AA650_07300.
- dUMP => Deoxyuridine. dUMP + H2O <=> Deoxyuridine + Orthophosphate (R02102, EC 3.1.3.5). Catalysed by 5'/3'-nucleotidase: AA650_05685, AA650_11080.
- Deoxyuridine <=> Uracil. Deoxyuridine + Orthophosphate <=> Uracil + 2-Deoxy-D-ribose 1-phosphate (R02484, EC 2.4.2.3). Catalysed by uridine phosphorylase: AA650_22685.
- dTMP => Thymidine. dTMP + H2O <=> Thymidine + Orthophosphate (R01569, EC 3.1.3.5). Catalysed by 5'/3'-nucleotidase: AA650_05685, AA650_11080.
- dTTP => dTMP. dTTP + H2O <=> dTMP + Diphosphate (R11323, EC 3.6.1.-). Catalysed by nucleoside triphosphate pyrophosphatase: AA650_18250.
- UTP => UMP. UTP + H2O <=> UMP + Diphosphate (R00662, EC 3.6.1.-). Catalysed by nucleoside triphosphate pyrophosphatase: AA650_18250.
- CTP => CMP. CTP + H2O <=> CMP + Diphosphate (R00515, EC 3.6.1.-). Catalysed by nucleoside triphosphate pyrophosphatase: AA650_18250.
- Cytosine => Uracil. Cytosine + H2O <=> Uracil + Ammonia (R00974, EC 3.5.4.1). Catalysed by cytosine/creatinine deaminase: AA650_00010.
- CMP => Cytidine. CMP + H2O <=> Cytidine + Orthophosphate (R00511, EC 3.1.3.5). Catalysed by 5'/3'-nucleotidase: AA650_05685, AA650_11080.
- CMP <=> CDP. ATP + CMP <=> ADP + CDP (R00512, EC 2.7.4.25). Catalysed by pantoate ligase / CMP/dCMP kinase: AA650_12265.
- dCDP <=> dCTP. ATP + dCDP <=> ADP + dCTP (R02326, EC 2.7.4.6). Catalysed by nucleoside-diphosphate kinase: AA650_09350.
- dCMP => Deoxycytidine. dCMP + H2O <=> Deoxycytidine + Orthophosphate (R01664, EC 3.1.3.5). Catalysed by 5'/3'-nucleotidase: AA650_05685, AA650_11080.
- dCMP <=> dCDP. ATP + dCMP <=> ADP + dCDP (R01665, EC 2.7.4.25). Catalysed by pantoate ligase / CMP/dCMP kinase: AA650_12265.
- 2'-Deoxy-5-hydroxymethylcytidine-5'-diphosphate => 2'-Deoxy-5-hydroxymethylcytidine-5'-triphosphate. 2'-Deoxy-5-hydroxymethylcytidine-5'-diphosphate + ATP <=> 2'-Deoxy-5-hydroxymethylcytidine-5'-triphosphate + ADP (R00139, EC 2.7.4.6). Catalysed by nucleoside-diphosphate kinase: AA650_09350.
- dCTP => dUTP. dCTP + H2O <=> dUTP + Ammonia (R02325, EC 3.5.4.13). Catalysed by dCTP deaminase: dcd (AA650_22115).
- 5-Methylcytosine => Thymine. 5-Methylcytosine + H2O <=> Thymine + Ammonia (R01411, EC 3.5.4.1). Catalysed by cytosine/creatinine deaminase: AA650_00010.
- 3'-UMP => Uridine. 3'-UMP + H2O <=> Uridine + Orthophosphate (R01877, EC 3.1.3.6). Catalysed by 5'/3'-nucleotidase: AA650_05685, AA650_11080.
- 3'-CMP => Cytidine. 3'-CMP + H2O <=> Cytidine + Orthophosphate (R02370, EC 3.1.3.6). Catalysed by 5'/3'-nucleotidase: AA650_05685, AA650_11080.

Compounds on the reference map, across all species:
UDP; DNA; RNA; CMP; CTP; L-Glutamine; UTP; Urea; beta-Alanine; UMP; Uracil; CDP; 5-Phospho-alpha-D-ribose 1-diphosphate; Carbamoyl phosphate; Thymine; Thymidine; 3-Oxopropanoate; dCMP; Orotate; Uridine; (S)-Dihydroorotate; dTDP; dTMP; dUMP; Cytosine; Malonate; 5,6-Dihydrouracil; N-Carbamoyl-L-aspartate; dCTP; dTTP; dUTP; Cytidine; Deoxyuridine; 2-Deoxy-D-ribose 1-phosphate; dCDP; Barbiturate; Deoxycytidine; 3',5'-Cyclic CMP; 3-Hydroxypropanoate; Orotidine 5'-phosphate; Pseudouridine 5'-phosphate; (R)-3-Amino-2-methylpropanoate; dUDP; 3'-UMP; Carbamate; Pseudouridine; Methylmalonate; 2',3'-Cyclic CMP; 2',3'-Cyclic UMP; 5-Methylcytosine; 3-Ureidopropionate; 5-Hydroxymethyldeoxycytidylate; 5-Methylbarbiturate; 3'-CMP; P1,P4-Bis(5'-uridyl) tetraphosphate; 2'-Deoxy-5-hydroxymethylcytidine-5'-diphosphate; 2'-Deoxy-5-hydroxymethylcytidine-5'-triphosphate; 3-Oxo-3-ureidopropanoate; (Z)-3-Ureidoacrylate peracid; (Z)-3-Peroxyaminoacrylate; Aminoacrylate; Ureidoacrylate; 3-Oxo-3-ureidoisobutyrate; (R)-5,6-Dihydrothymine; (R)-3-Ureidoisobutyrate; 3',5'-Cyclic UMP

Modules complete in this genome:
- Pyrimidine ribonucleotide biosynthesis, UMP => UDP/UTP,CDP/CTP (M00052)

Related pathways:
- Pentose phosphate pathway; Arginine biosynthesis; Alanine, aspartate and glutamate metabolism; Valine, leucine and isoleucine degradation; beta-Alanine metabolism
